Organism: Gloeothece verrucosa PCC 7822. Proteins placed by automatic annotation (unreviewed entries).

Sub-pathway: dimethylallyl diphosphate from (2E)-4-hydroxy-3-methylbutenyl diphosphate
Step 1 of 1: 4-hydroxy-3-methylbut-2-enyl diphosphate reductase (EC 1.17.7.4). Genes: ispH (Cyan7822_3197, E0UBT5)
  isopentenyl diphosphate + 2 oxidized [2Fe-2S]-[ferredoxin] + H2O = (2E)-4-hydroxy-3-methylbut-2-enyl diphosphate + 2 reduced [2Fe-2S]-[ferredoxin] + 2 H(+) [RHEA:24488]
  dimethylallyl diphosphate + 2 oxidized [2Fe-2S]-[ferredoxin] + H2O = (2E)-4-hydroxy-3-methylbut-2-enyl diphosphate + 2 reduced [2Fe-2S]-[ferredoxin] + 2 H(+) [RHEA:24825]

Pathway: dimethylallyl diphosphate biosynthesis (isoprenoid biosynthesis) in Gloeothece verrucosa PCC 7822.
